Adenosylcobalamin biosynthesis in Thermus thermophilus HB27

Class: Cofactor biosynthesis. Proteins placed by automatic annotation (unreviewed entries).

Sub-pathway: cob(II)yrinate a,c-diamide from sirohydrochlorin (anaerobic route)
Step 10 of 10: cobyrinate a,c-diamide synthase (glutamine-hydrolyzing) (EC 6.3.5.11). Genes: cbiA (TT_P0001, Q746Q1)
  cob(II)yrinate + 2 L-glutamine + 2 ATP + 2 H2O = cob(II)yrinate a,c diamide + 2 L-glutamate + 2 ADP + 2 phosphate + 2 H(+) [RHEA:26289]

Sub-pathway: adenosylcobalamin from cob(II)yrinate a,c-diamide
Step 2 of 7: corrinoid adenosyltransferase (EC 2.5.1.17). Genes: TT_C1560 (Q72HD3)
  2 cob(II)yrinate a,c diamide + reduced [electron-transfer flavoprotein] + 2 ATP = 2 adenosylcob(III)yrinate a,c-diamide + 2 triphosphate + oxidized [electron-transfer flavoprotein] + 3 H(+) [RHEA:11528]
  2 cob(II)alamin + reduced [electron-transfer flavoprotein] + 2 ATP = 2 adenosylcob(III)alamin + 2 triphosphate + oxidized [electron-transfer flavoprotein] + 3 H(+) [RHEA:28671]
Step 7 of 7: adenosylcobinamide-GDP ribazoletransferase (EC 2.7.8.26). Genes: cobS (TT_P0004, Q746P8)
  alpha-ribazole 5'-phosphate + adenosylcob(III)inamide-GDP = adenosylcob(III)alamin 5'-phosphate + GMP + H(+) [RHEA:23560]
  alpha-ribazole + adenosylcob(III)inamide-GDP = adenosylcob(III)alamin + GMP + H(+) [RHEA:16049]

Not placed at a step:
Other members. Genes: cobQ (TT_P0023, Q746N0), cbiB (TT_P0019, Q746N4), TT_P0013 (Q746P0), TT_P0012 (Q746P1), TT_P0010 (Q746P3), TT_P0009 (Q746P4)
